Betaine biosynthesis via choline pathway in Pavo cristatus

Class: Amine and polyamine biosynthesis. Proteins placed by automatic annotation (unreviewed entries).

Sub-pathway: betaine aldehyde from choline (cytochrome c reductase route)
Step 1 of 1: choline dehydrogenase (EC 1.1.99.1). Genes: ENSPSTG00000005890.1 (A0A8C9F0F5)
  choline + A = betaine aldehyde + AH2 [RHEA:17433]
